A KEGG organism pathway
Organism: Terrisporobacter vanillatitrophus (Prokaryotes > Bacteria > Clostridia > Terrisporobacter)
Genes are placed on KEGG's reference pathway by orthology. The organism may not use every step.
Only part of this genome's gene assignments is listed here.

[Reactions]
- L-Glutamate <=> Ammonia + 2-Oxoglutarate. L-Glutamate + NADP+ + H2O <=> 2-Oxoglutarate + Ammonia + NADPH + H+ (R00248, EC 1.4.1.13, 1.4.1.4). Catalysed by glutamate dehydrogenase (NADP+): gdh_2 (TVTCOM_37570); glutamate synthase (NADPH) small chain: gltD_1 (TVTCOM_33690).
- L-Glutamine + 2-Oxoglutarate => L-Glutamate. 2 L-Glutamate + NADP+ <=> L-Glutamine + 2-Oxoglutarate + NADPH + H+ (R00114, EC 1.4.1.13). Catalysed by glutamate synthase (NADPH) small chain: gltD_1.
- L-Glutamine => Ammonia + L-Glutamate. L-Glutamine + H2O <=> L-Glutamate + Ammonia (R00256, EC 3.5.1.2, 6.3.5.5). Catalysed by glutaminase: glsA2 (TVTCOM_36530); carbamoyl-phosphate synthase large subunit: carB (TVTCOM_38630); carbamoyl-phosphate synthase small subunit: carA (TVTCOM_38640).
- L-Glutamine => Carbamoyl phosphate. 2 ATP + L-Glutamine + HCO3- + H2O <=> 2 ADP + Orthophosphate + L-Glutamate + Carbamoyl phosphate (R00575, EC 6.3.5.5). Catalysed by carbamoyl-phosphate synthase large subunit: carB; carbamoyl-phosphate synthase small subunit: carA.
- L-Glutamine => D-Glucosamine 6-phosphate. L-Glutamine + D-Fructose 6-phosphate <=> L-Glutamate + D-Glucosamine 6-phosphate (R00768, EC 2.6.1.16). Catalysed by glutamine---fructose-6-phosphate transaminase (isomerizing): glmS_3 (TVTCOM_37840).
- L-Glutamine => 5-Phosphoribosylamine. 5-Phosphoribosylamine + Diphosphate + L-Glutamate <=> L-Glutamine + 5-Phospho-alpha-D-ribose 1-diphosphate + H2O (R01072, EC 2.4.2.14). Catalysed by amidophosphoribosyltransferase: purF (TVTCOM_37390).
- L-Aspartate <=> Oxaloacetate. L-Aspartate + 2-Oxoglutarate <=> Oxaloacetate + L-Glutamate (R00355, EC 2.6.1.1). Catalysed by aspartate aminotransferase: dapX_1 (TVTCOM_22970).
- L-Aspartate => Oxaloacetate. L-Aspartate + H2O + Oxygen <=> Oxaloacetate + Ammonia + Hydrogen peroxide (R00357, EC 1.4.3.16). Catalysed by L-aspartate oxidase: nadB (TVTCOM_06580).
- L-Aspartate => L-Alanine. L-Aspartate <=> L-Alanine + CO2 (R00397, EC 4.1.1.12). Catalysed by aspartate 4-decarboxylase: asD (TVTCOM_26410).
- L-Aspartate => L-Asparagine. ATP + L-Aspartate + Ammonia <=> AMP + Diphosphate + L-Asparagine (R00483, EC 6.3.1.1). Catalysed by aspartate--ammonia ligase: asnA (TVTCOM_30020).
- L-Asparagine => L-Aspartate. L-Asparagine + H2O <=> L-Aspartate + Ammonia (R00485, EC 3.5.1.1). Catalysed by L-asparaginase: ansA (TVTCOM_35940).
- L-Aspartate <=> L-Asparagine. ATP + L-Aspartate + L-Glutamine + H2O <=> AMP + Diphosphate + L-Asparagine + L-Glutamate (R00578, EC 6.3.5.4). Catalysed by asparagine synthase (glutamine-hydrolysing): asnO (TVTCOM_06510).
- L-Aspartate => N6-(1,2-Dicarboxyethyl)-AMP. GTP + IMP + L-Aspartate <=> GDP + Orthophosphate + N6-(1,2-Dicarboxyethyl)-AMP (R01135, EC 6.3.4.4). Catalysed by adenylosuccinate synthase: purA (TVTCOM_39000).
- N6-(1,2-Dicarboxyethyl)-AMP => Fumarate. N6-(1,2-Dicarboxyethyl)-AMP <=> Fumarate + AMP (R01083, EC 4.3.2.2). Catalysed by adenylosuccinate lyase: purB (TVTCOM_26880).
- L-Aspartate => N-Carbamoyl-L-aspartate. Carbamoyl phosphate + L-Aspartate <=> Orthophosphate + N-Carbamoyl-L-aspartate (R01397, EC 2.1.3.2). Catalysed by aspartate carbamoyltransferase catalytic subunit: pyrB (TVTCOM_37560).
- L-Aspartate => N-(L-Arginino)succinate. ATP + L-Citrulline + L-Aspartate <=> AMP + Diphosphate + N-(L-Arginino)succinate (R01954, EC 6.3.4.5). Catalysed by argininosuccinate synthase: argG (TVTCOM_21250).
- N-(L-Arginino)succinate => Fumarate. N-(L-Arginino)succinate <=> Fumarate + L-Arginine (R01086, EC 4.3.2.1). Catalysed by argininosuccinate lyase: argH (TVTCOM_31940).

This pathway is Alanine, aspartate and glutamate metabolism - Terrisporobacter vanillatitrophus.
KEGG pathway tvt00250
Class: Metabolism > Amino acid metabolism
